One subsystem of AGORA2 Blautia luti ERR1022337, a genome-scale metabolic model of Blautia luti ERR1022337, version 2.01: 4 reactions and 5 genes.

- H+ + Oxaloacetate -> CO2 + Pyruvate in the cytosol. Oxaloacetate Decarboxylase (EC 1.1.1.38, 1.1.1.40, 4.1.1.-, 4.1.1.3), encoded by ERR1022337.contigs.RAST.CDS.1189 or ERR1022337.contigs.RAST.CDS.1188.
- ATP + D-glycerate -> 3-Phospho-D-glycerate + ADP + H+ in the cytosol. ATP:(R)-Glycerate 3-Phosphotransferase Ec:2.7.1.31, encoded by ERR1022337.contigs.RAST.CDS.1291 or ERR1022337.contigs.RAST.CDS.2967.
- Isocitrate + NADP+ <-> oxalatosuccinate(3-) + H+ + NADPH in the cytosol. Isocitrate:NADP+ Oxidoreductase (Decarboxylating) Ec:1.1.1.42, encoded by ERR1022337.contigs.RAST.CDS.2326.
- oxalatosuccinate(3-) + H+ -> 2-Oxoglutarate + CO2 in the cytosol. Oxalosuccinate:NADP+ Oxidoreductase (Decarboxylating) Ec:1.1.1.42, encoded by ERR1022337.contigs.RAST.CDS.2326.

Genes: ERR1022337.contigs.RAST.CDS.1189, ERR1022337.contigs.RAST.CDS.1188, ERR1022337.contigs.RAST.CDS.2326, ERR1022337.contigs.RAST.CDS.1291, ERR1022337.contigs.RAST.CDS.2967

Subsystem: Unassigned